RNA processing > mRNA silencing > transacting siRNA pathway > DRB4-DRB7.1 dsRNA-binding regulator complex > component DRB7
Amborella trichopoda, MapMan bin assignment (PLAZA 5.0)

Identifier: 16.9.1.4.2
Parent bin: RNA processing > mRNA silencing > transacting siRNA pathway > DRB4-DRB7.1 dsRNA-binding regulator complex

Genes assigned to this bin (1):
- ATR0629G135
